Guanine degradation in Anaerospora hongkongensis

Class: Purine metabolism. Proteins placed by automatic annotation (unreviewed entries).

Sub-pathway: xanthine from guanine
Step 1 of 1: guanine deaminase (EC 3.5.4.3). Genes: EV210_104198 (A0A4R1Q7U8)
  guanine + H2O + H(+) = xanthine + NH4(+) [RHEA:14665]
